sucrose biosynthesis II

Organism: Rosa multiflora
Source: RmultifloraCyc enzyme list, placed on PMN pathways by enzyme name (computationally predicted pathway/genome database)

Reactions in order:
1. a plant soluble heteroglycan + maltose <=> a plant soluble heteroglycan + D-glucopyranose (EC 2.4.1.25; RXN-14354)
   no enzyme is linked to this step in the database
2. D-glucopyranose + ATP => D-glucopyranose 6-phosphate + ADP + H+ (EC 2.7.1.1, 2.7.1.2; GLUCOKIN-RXN)
   enzyme: hexokinase, encoded by RMU_SSC0000460.1_G000004, RMU_SC0017125.1_G000004, RMU_SC0042457.1_G000001, RMU_CO8020996.1_G000001, RMU_SC0003342.1_G000014, RMU_SC0009216.1_G000003, RMU_SC0009897.1_G000011, RMU_CO8294221.1_G000001, RMU_CO8362637.1_G000001, RMU_CO8398525.1_G000001, RMU_SSC0000255.1_G000022
   enzyme: glucokinase, encoded by RMU_SC0000332.1_G000047
3. D-glucopyranose 6-phosphate <=> α-D-glucopyranose 1-phosphate (EC 5.4.2.2; PHOSPHOGLUCMUT-RXN)
   enzyme: phosphoglucomutase, encoded by RMU_SC0013960.1_G000003, RMU_SSC0000486.1_G000028, RMU_SC0001118.1_G000028, RMU_CO8034156.1_G000001, RMU_SC0004027.1_G000011, RMU_CO8340765.1_G000001, RMU_SSC0000116.1_G000052, RMU_SSC0000388.1_G000063
4. a plant soluble heteroglycan + phosphate => a plant soluble heteroglycan + α-D-glucopyranose 1-phosphate (EC 2.4.1.1; RXN-14353)
   no enzyme is linked to this step in the database
   follows step 1
5. α-D-glucopyranose 1-phosphate + UTP + H+ <=> UDP-α-D-glucose + diphosphate (EC 2.7.7.64, 2.7.7.9; GLUC1PURIDYLTRANS-RXN)
   no enzyme is linked to this step in the database
   follows step 3
6. α-D-glucose 6-phosphate <=> β-D-fructofuranose 6-phosphate (EC 5.3.1.9; PGLUCISOM-RXN)
   enzyme: glucose-6-phosphate isomerase, encoded by RMU_SC0017098.1_G000002, RMU_SC0006254.1_G000001, RMU_SC0006438.1_G000001, RMU_SC0006438.1_G000006, RMU_SC0006438.1_G000007, RMU_SC0028447.1_G000001, RMU_SC0002923.1_G000043, RMU_SC0002923.1_G000049, RMU_SC0008947.1_G000010, RMU_SC0003168.1_G000001
   follows step 2
7. UDP-α-D-glucose + β-D-fructofuranose 6-phosphate => sucrose 6F-phosphate + UDP + H+ (EC 2.4.1.14; SUCROSE-PHOSPHATE-SYNTHASE-RXN)
   enzyme: sucrose phosphate synthase, encoded by RMU_CO8486111.1_G000001, RMU_CO8497443.1_G000001, RMU_SC0000808.1_G000028, RMU_SC0001063.1_G000015, RMU_SC0023565.1_G000002, RMU_SC0006936.1_G000016, RMU_SC0029595.1_G000001, RMU_SC0030373.1_G000002, RMU_SC0036114.1_G000001, RMU_SC0002299.1_G000008, RMU_SC0002299.1_G000009, RMU_SC0003498.1_G000001, RMU_SC0010419.1_G000002, RMU_SC0010419.1_G000004, RMU_SC0005141.1_G000004, RMU_SSC0000319.1_G000007
   follows step 5
8. sucrose 6F-phosphate + H2O => sucrose + phosphate (EC 3.1.3.24; SUCROSE-PHOSPHATASE-RXN)
   enzyme: sucrose phosphate phosphatase, encoded by RMU_SC0006369.1_G000008, RMU_SC0005044.1_G000009

Genes (48): RMU_SSC0000460.1_G000004, RMU_SC0017125.1_G000004, RMU_SC0000332.1_G000047, RMU_SC0042457.1_G000001, RMU_CO8020996.1_G000001, RMU_SC0003342.1_G000014, RMU_SC0009216.1_G000003, RMU_SC0009897.1_G000011, RMU_CO8294221.1_G000001, RMU_CO8362637.1_G000001, RMU_CO8398525.1_G000001, RMU_SSC0000255.1_G000022, RMU_SC0013960.1_G000003, RMU_SSC0000486.1_G000028, RMU_SC0001118.1_G000028, RMU_CO8034156.1_G000001, RMU_SC0004027.1_G000011, RMU_CO8340765.1_G000001, RMU_SSC0000116.1_G000052, RMU_SSC0000388.1_G000063, RMU_SC0017098.1_G000002, RMU_SC0006254.1_G000001, RMU_SC0006438.1_G000001, RMU_SC0006438.1_G000006, RMU_SC0006438.1_G000007, RMU_SC0028447.1_G000001, RMU_SC0002923.1_G000043, RMU_SC0002923.1_G000049, RMU_SC0008947.1_G000010, RMU_SC0003168.1_G000001, RMU_CO8486111.1_G000001, RMU_CO8497443.1_G000001, RMU_SC0000808.1_G000028, RMU_SC0001063.1_G000015, RMU_SC0023565.1_G000002, RMU_SC0006936.1_G000016, RMU_SC0029595.1_G000001, RMU_SC0030373.1_G000002, RMU_SC0036114.1_G000001, RMU_SC0002299.1_G000008, RMU_SC0002299.1_G000009, RMU_SC0003498.1_G000001, RMU_SC0010419.1_G000002, RMU_SC0010419.1_G000004, RMU_SC0005141.1_G000004, RMU_SSC0000319.1_G000007, RMU_SC0006369.1_G000008, RMU_SC0005044.1_G000009

Identifier: PWY-7238
Synonyms: sucrose biosynthesis II (from starch degradation intermediates); sucrose biosynthesis II (plant cytosol)
Pathway class: Sucrose Biosynthesis
Linked pathways: maltose -> TRANS-RXN-239 -> starch degradation II; D-glucopyranose -> starch degradation II -> glucose [in] => glucose [out]
Expected taxonomic range: Viridiplantae
Evidence in the reference record: experimental
References: PMID 16661543, 17080591, 20696445, 14996213, 23393426, 16640603, 16980562

Summary (from the reference record of this pathway):
General Background Sucrose is an important disaccharide in plants and plays a major role in moving carbon through the plant via the phloem from "source" tissues such as photosynthesizing leaves to "sink" tissues such as roots [PMID 23393426]. In the light, triose phosphate, the product of photosynthetic carbon fixation, is transported from the chloroplast into the cytoplasm where it is transformed to hexose phosphate by enzymes of the gluconeogenesis pathway. These hexoses are then used in sucrose biosynthesis. However, as shown in this pathway, sucrose is also produced from the degradation of starch reserves using maltose and β-D-glucopyranose exported from the chloroplast [PMID 23393426]. About This Pathway During starch breakdown in the chloroplast, maltose and β-D-glucopyranose are liberated through a cascade of different enzymatic reactions. maltose can then be transported to the cytosol via MEX1 while β-D-glucopyranose can be transported by pGlcT. In the cytosol, the maltose is used by DPE2 to attach glucosyl units to the poorly defined class of compounds referred to as Soluble HeteroGlycans (SHG). This liberates one glucose directly, but PHS2 can also liberate the deposited glucose from SHG in the form of α-D-glucopyranose 1-phosphate [PMID 16980562, 23393426, 16640603]. This can then be used in a series of reactions shared with the other sucrose biosynthesis pathway. Namely, α-D-glucopyranose 1-phosphate can be converted to UDP-α-D-glucose and then sucrose via a sucrose 6F-phosphate intermediate. Meanwhile, the β-D-glucopyranose derived from starch degradation can be converted to β-D-glucose 6-phosphate vias the activity of cytosolic hexokinase. This product can also then be funneled toward the production of α-D-glucopyranose 1-phosphate via the activity of a phosphoglucomutase. There is another enzyme that can form sucrose - EC 2.4.1.13, sucrose synthase. However, the name of this latter enzyme is misleading, since it has been shown that under most physiological conditions it catalyzes a sucrose cleavage reaction, and is thus involved in sucrose degradation (see sucrose degradation II (sucrose synthase)).
